EMBL GEMs unicellular cyanobacterium SU2: Valine, leucine, and isoleucine metabolism
Organism: unicellular cyanobacterium SU2
15 reactions and 12 genes.
The model file names no subsystems; reactions are grouped by the subsystem or pathway that their identifiers have in BiGG, VMH, KEGG or MetaCyc, so a group may be only a fragment of its pathway.

reaction | equation | compartment | EC | gene rule | PMID
ACHBS: 2-aceto-2-hydroxybutanoate synthase | 2-Oxobutanoate + H+ + Pyruvate -> (S)-2-Aceto-2-hydroxybutanoate + CO2 | cytosol | 2.2.1.6 | WP_085433038.1 and WP_085435187.1 and WP_085436603.1 | -
KARA2: Ketol-acid reductoisomerase (2-Acetolactate) | (S)-2-Aceto-2-hydroxybutanoate + H+ + NADPH <-> (R)-2,3-Dihydroxy-3-methylpentanoate + NADP+ | cytosol | 1.1.1.86 | WP_085434731.1 | -
DHAD2: Dihydroxy-acid dehydratase (2,3-dihydroxy-3-methylpentanoate) | (R)-2,3-Dihydroxy-3-methylpentanoate -> (S)-3-Methyl-2-oxopentanoate + H2O | cytosol | 4.2.1.9 | WP_085432674.1 or WP_085432973.1 | -
ILETA: Isoleucine transaminase | 2-Oxoglutarate + L-Isoleucine <-> (S)-3-Methyl-2-oxopentanoate + L-Glutamate | cytosol | 2.6.1.42 | WP_085434036.1 | -
LEUTA: Leucine transaminase | 2-Oxoglutarate + L-Leucine <-> 4-Methyl-2-oxopentanoate + L-Glutamate | cytosol | 2.6.1.67 | WP_085434036.1 | -
LEUTAi: Leucine transaminase (irreversible) | 4-Methyl-2-oxopentanoate + L-Glutamate -> 2-Oxoglutarate + L-Leucine | cytosol | 2.6.1.67 | WP_085434036.1 | -
VALTA: Valine transaminase | 2-Oxoglutarate + L-Valine <-> 3-Methyl-2-oxobutanoate + L-Glutamate | cytosol | 2.6.1.6 | WP_085434036.1 | -
IPPS: 2-isopropylmalate synthase | 3-Methyl-2-oxobutanoate + Acetyl-CoA + H2O -> 3-Carboxy-3-hydroxy-4-methylpentanoate + CoA + H+ | cytosol | 2.3.3.13 | WP_085434397.1 or WP_085436483.1 | -
IPPMIb: 2-isopropylmalate hydratase | 2-Isopropylmaleate + H2O <-> 3-Carboxy-3-hydroxy-4-methylpentanoate | cytosol | 4.2.1.33 | WP_085435201.1 and WP_085435493.1 | -
ACLS: Acetolactate synthase | H+ + 2 Pyruvate -> (S)-2-Acetolactate + CO2 | cytosol | 2.2.1.6 | WP_085433038.1 and WP_085435187.1 and WP_085436603.1 | -
KARA1: Ketol-acid reductoisomerase (2,3-dihydroxy-3-methylbutanoate) | (R)-2,3-Dihydroxy-3-methylbutanoate + NADP+ <-> (S)-2-Acetolactate + H+ + NADPH | cytosol | 1.1.1.86 | WP_085434731.1 | -
DHAD1: Dihydroxy-acid dehydratase (2,3-dihydroxy-3-methylbutanoate) | (R)-2,3-Dihydroxy-3-methylbutanoate -> 3-Methyl-2-oxobutanoate + H2O | cytosol | 4.2.1.9 | WP_085432674.1 or WP_085432973.1 | -
IPMD: 3-isopropylmalate dehydrogenase | 3-Carboxy-2-hydroxy-4-methylpentanoate + NAD+ -> 3-Carboxy-4-methyl-2-oxopentanoate + H+ + NADH | cytosol | 1.1.1.85 | WP_085434711.1 | -
OMCDC: 2-Oxo-4-methyl-3-carboxypentanoate decarboxylation | 3-Carboxy-4-methyl-2-oxopentanoate + H+ -> 4-Methyl-2-oxopentanoate + CO2 | cytosol | 1.1.1.85 | none (spontaneous) | -
IPPMIa: 3-isopropylmalate dehydratase | 3-Carboxy-2-hydroxy-4-methylpentanoate <-> 2-Isopropylmaleate + H2O | cytosol | 4.2.1.33 | WP_085435201.1 and WP_085435493.1 | -